# Caffeine metabolism - Tenebrio molitor (yellow mealworm)
KEGG pathway tmol00232
Organism: Tenebrio molitor (yellow mealworm) (Eukaryotes > Animals > Insects > Coleoptera)
Genes are placed on KEGG's reference pathway by orthology. The organism may not use every step.
Only part of this genome's gene assignments is listed here.
Class: Metabolism > Biosynthesis of other secondary metabolites

Reactions:
* 1-Methylxanthine => 1-Methyluric acid. 1-Methylxanthine + H2O + Oxygen <=> 1-Methyluric acid + Hydrogen peroxide (R07942, EC 1.17.3.2). Catalysed by xanthine dehydrogenase/oxidase: 138140196, 138140197.
* 1,7-Dimethylxanthine => 1,7-Dimethyluric acid. 1,7-Dimethylxanthine + Oxygen + H2O <=> 1,7-Dimethyluric acid + Hydrogen peroxide (R07977, EC 1.17.3.2). Catalysed by xanthine dehydrogenase/oxidase: 138140196, 138140197.
* Theobromine => 3,7-Dimethyluric acid. Theobromine + H2O + Oxygen <=> 3,7-Dimethyluric acid + Hydrogen peroxide (R07978, EC 1.17.3.2). Catalysed by xanthine dehydrogenase/oxidase: 138140196, 138140197.
* 7-Methylxanthine => 7-Methyluric acid. 7-Methylxanthine + Oxygen + H2O <=> 7-Methyluric acid + Hydrogen peroxide (R07979, EC 1.17.3.2). Catalysed by xanthine dehydrogenase/oxidase: 138140196, 138140197.
